AMP biosynthesis via de novo pathway in Bifidobacterium biavatii DSM 23969

Class: Purine metabolism. Proteins placed by automatic annotation (unreviewed entries).

Sub-pathway: AMP from IMP
Step 1 of 2: adenylosuccinate synthase (EC 6.3.4.4). Genes: purA (BBIA_0182, A0A086ZNE9)
  IMP + L-aspartate + GTP = N(6)-(1,2-dicarboxyethyl)-AMP + GDP + phosphate + 2 H(+) [RHEA:15753]
